Organism: Solanum lycopersicum
Source: MapMan bin assignment (MapMan store resource 539)

Genes assigned to this bin (1):
- LOC101263546 (riboflavin biosynthesis protein PYRD, chloroplastic)

MapMan bin: Coenzyme metabolism > FMN/FAD biosynthesis > pyrimidine deaminase (PyrD)
Identifier: 7.10.4
Parent bin: Coenzyme metabolism > FMN/FAD biosynthesis
